Organism: Dinghuibacter silviterrae. Proteins placed by automatic annotation (unreviewed entries).

Sub-pathway: L-homocysteine from O-succinyl-L-homoserine
Step 1 of 1. Genes: metZ (EDB95_1416, A0A4V3GLP9)
  O-succinyl-L-homoserine + hydrogen sulfide = L-homocysteine + succinate [RHEA:27826]

Sub-pathway: L-homoserine from L-aspartate
Step 1 of 3: aspartate kinase (EC 2.7.2.4). Genes: EDB95_3536 (A0A4R8DE81), EDB95_2144 (A0A4V3GLW4)
  L-aspartate + ATP = 4-phospho-L-aspartate + ADP [RHEA:23776]
Step 1 of 3: aspartate kinase (EC 2.7.2.4); homoserine dehydrogenase (EC 1.1.1.3). Genes: EDB95_2078 (A0A4R8DUF5)
  L-aspartate + ATP = 4-phospho-L-aspartate + ADP [RHEA:23776]
  L-homoserine + NAD(+) = L-aspartate 4-semialdehyde + NADH + H(+) [RHEA:15757]
  L-homoserine + NADP(+) = L-aspartate 4-semialdehyde + NADPH + H(+) [RHEA:15761]
Step 2 of 3: aspartate-semialdehyde dehydrogenase (EC 1.2.1.11). Genes: asd (EDB95_0972, A0A4R8DQ99)
  L-aspartate 4-semialdehyde + phosphate + NADP(+) = 4-phospho-L-aspartate + NADPH + H(+) [RHEA:24284]
Step 3 of 3: homoserine dehydrogenase (EC 1.1.1.3). Genes: EDB95_1414 (A0A4R8DTB8)
  L-homoserine + NADP(+) = L-aspartate 4-semialdehyde + NADPH + H(+) [RHEA:15761]

Sub-pathway: L-methionine from L-homocysteine (MetE route)
Step 1 of 1: 5-methyltetrahydropteroyltriglutamate--homocysteine S-methyltransferase (EC 2.1.1.14). Genes: metE (EDB95_0111, A0A4R8DMC7)
  5-methyltetrahydropteroyltri-L-glutamate + L-homocysteine = tetrahydropteroyltri-L-glutamate + L-methionine [RHEA:21196]

Sub-pathway: O-acetyl-L-homoserine from L-homoserine
Step 1 of 1: homoserine O-acetyltransferase (EC 2.3.1.31). Genes: metXA (EDB95_1418, A0A4R8DSK8)
  L-homoserine + acetyl-CoA = O-acetyl-L-homoserine + CoA [RHEA:13701]

Pathway: L-methionine biosynthesis via de novo pathway (amino-acid biosynthesis) in Dinghuibacter silviterrae.
